Organism: Marinospirillum celere. Proteins placed by automatic annotation (unreviewed entries).

Member: pyruvate, water dikinase (EC 2.7.9.2). Genes: SAMN05660443_0693 (A0A1I1EMZ7)
  pyruvate + ATP + H2O = phosphoenolpyruvate + AMP + phosphate + 2 H(+) [RHEA:11364]
Member: glucose-6-phosphate isomerase (EC 5.3.1.9). Genes: pgi (SAMN05660443_0462, A0A1I1EBC4)
  alpha-D-glucose 6-phosphate = beta-D-fructose 6-phosphate [RHEA:11816]
Member: triose-phosphate isomerase (EC 5.3.1.1). Genes: tpiA (SAMN05660443_2346, A0A1I1IKT2)
  D-glyceraldehyde 3-phosphate = dihydroxyacetone phosphate [RHEA:18585]
Member: phosphoenolpyruvate carboxykinase (ATP) (EC 4.1.1.49). Genes: pckA (SAMN05660443_1076, A0A1I1FKV8)
  oxaloacetate + ATP = phosphoenolpyruvate + ADP + CO2 [RHEA:18617]

Pathway: gluconeogenesis (carbohydrate biosynthesis) in Marinospirillum celere.
